Pathway: Valine, leucine and isoleucine degradation - Sulfurovum indicum
KEGG pathway sinu00280
Organism: Sulfurovum indicum (Prokaryotes > Bacteria > Campylobacterota > Sulfurovum)
Derived from the reference map by orthology, which does not show that the pathway is active here.
Class: Metabolism > Amino acid metabolism

[Reactions]
- L-Leucine <=> 4-Methyl-2-oxopentanoate. L-Leucine + 2-Oxoglutarate <=> 4-Methyl-2-oxopentanoate + L-Glutamate (R01090, EC 2.6.1.42). Catalysed by branched-chain amino acid aminotransferase: IMZ28_09590.
- 2-Methylbut-2-enoyl-CoA => (2S,3S)-3-Hydroxy-2-methylbutanoyl-CoA. (2S,3S)-3-Hydroxy-2-methylbutanoyl-CoA <=> 2-Methylbut-2-enoyl-CoA + H2O (R04204, EC 4.2.1.17). Catalysed by 3-hydroxyacyl-CoA dehydrogenase / enoyl-CoA hydratase / 3-hydroxybutyryl-CoA epimerase: IMZ28_04535.
- (2S,3S)-3-Hydroxy-2-methylbutanoyl-CoA <=> 2-Methylacetoacetyl-CoA. (2S,3S)-3-Hydroxy-2-methylbutanoyl-CoA + NAD+ <=> 2-Methylacetoacetyl-CoA + NADH + H+ (R04203, EC 1.1.1.35). Catalysed by 3-hydroxyacyl-CoA dehydrogenase / enoyl-CoA hydratase / 3-hydroxybutyryl-CoA epimerase: IMZ28_04535.
- 2-Methylacetoacetyl-CoA => Propanoyl-CoA + Acetyl-CoA. Propanoyl-CoA + Acetyl-CoA <=> CoA + 2-Methylacetoacetyl-CoA (R00927, EC 2.3.1.16). Catalysed by acetyl-CoA acyltransferase: IMZ28_04530.
- Acetyl-CoA <=> Acetoacetyl-CoA. 2 Acetyl-CoA <=> CoA + Acetoacetyl-CoA (R00238, EC 2.3.1.16, 2.3.1.9). Catalysed by acetyl-CoA C-acetyltransferase: IMZ28_04530.
- 2-Methylprop-2-enoyl-CoA => (S)-3-Hydroxyisobutyryl-CoA. 2-Methylprop-2-enoyl-CoA + H2O <=> (S)-3-Hydroxyisobutyryl-CoA (R04224, EC 4.2.1.17). Catalysed by 3-hydroxyacyl-CoA dehydrogenase / enoyl-CoA hydratase / 3-hydroxybutyryl-CoA epimerase: IMZ28_04535.
- 3-Methylcrotonyl-CoA <=> 3-Hydroxyisovaleryl-CoA. 3-Hydroxyisovaleryl-CoA <=> 3-Methylcrotonyl-CoA + H2O (R04137, EC 4.2.1.17). Catalysed by 3-hydroxyacyl-CoA dehydrogenase / enoyl-CoA hydratase / 3-hydroxybutyryl-CoA epimerase: IMZ28_04535.
- L-Valine <=> 3-Methyl-2-oxobutanoic acid. L-Valine + 2-Oxoglutarate <=> 3-Methyl-2-oxobutanoic acid + L-Glutamate (R01214, EC 2.6.1.42). Catalysed by branched-chain amino acid aminotransferase: IMZ28_09590.
- L-Isoleucine <=> (S)-3-Methyl-2-oxopentanoic acid. L-Isoleucine + 2-Oxoglutarate <=> (S)-3-Methyl-2-oxopentanoic acid + L-Glutamate (R02199, EC 2.6.1.42). Catalysed by branched-chain amino acid aminotransferase: IMZ28_09590.
